4-aminobutanoate degradation in Aspergillus alliaceus

Class: Amino-acid degradation. Proteins placed by automatic annotation (unreviewed entries).

Member: succinate-semialdehyde dehydrogenase (NAD(+)) (EC 1.2.1.24); succinate-semialdehyde dehydrogenase [NAD(P)(+)] (EC 1.2.1.16); succinate-semialdehyde dehydrogenase (NADP(+)) (EC 1.2.1.79). Genes: UGA2_1 (ETB97_009605, A0A8H6E8R1)
  succinate semialdehyde + NAD(+) + H2O = succinate + NADH + 2 H(+) [RHEA:13217]
  succinate semialdehyde + NADP(+) + H2O = succinate + NADPH + 2 H(+) [RHEA:13213]
